Organism: Pisum sativum
Source: MapMan bin assignment (PLAZA 5.0)

Genes assigned to this bin (31):
Psat5g020680, Psat5g164480, Psat6g040720, Psat5g165000, Psat5g059440, Psat5g019840, Psat5g164720, Psat5g085520, Psat6g036840, Psat6g212840, Psat6g036200, Psat6g212520, Psat1g164680, Psat6g037040, Psat5g059320, Psat6g213400, Psat6g213240, Psat6g040760, Psat6g211600, Psat0ss888g0040, Psat7g137640, Psat7g045360, Psat6g211120, Psat5g059280, Psat5g020720,
Psat2g005480, Psat2g005520, Psat6g211160, Psat6g037000, Psat5g165600, Psat6g036800

MapMan bin: Solute transport > carrier-mediated transport > APC superfamily > AAAP family > amino acid transporter (AAP)
Identifier: 24.2.3.4.1
Parent bin: Solute transport > carrier-mediated transport > APC superfamily > AAAP family
